Thiosulfate disproportionation III (rhodanese)

Organism: Zea mays
Source: Plant Reactome R-ZMA-1119581; GO: sulfur compound metabolic process (GO:0006790)

Inferred computationally, by protein orthology, from the curated rice pathway; names of forms and residue numbers follow that pathway's proteins.

Parent pathway: Inorganic nutrients metabolism

Steps:

1. thiosulfate+hydrogen cyanide->sulfite+thiocyanate
Reaction: HCN + thiosulfate -> H2SO3 + thiocyanate
Takes place in: cytosol
Enzyme or catalyst: LOC100272428, thiosulfate-cyanide sulfurtransferase activity (EC 2.8.1.1)
Where:
  HCN = hydrogen cyanide
  H2SO3 = sulfurous acid

Participating genes (1): LOC100272428